Pyrimidine metabolism in Candidatus Atelocyanobacterium thalassa isolate ALOHA
Subsystem of KBase model GCF_000025125.1, a genome-scale metabolic model of Candidatus Atelocyanobacterium thalassa isolate ALOHA. It holds 24 reactions and 18 genes.
The model file names no subsystems; reactions are grouped by the subsystem or pathway that their identifiers have in BiGG, VMH, KEGG or MetaCyc, so a group may be only a fragment of its pathway.

reaction | equation | compartment | EC | gene rule | PMID
ATP:CMP phosphotransferase | ATP + CMP + H+ ⇌ ADP + CDP | cytosol | 2.7.4.14, 2.7.4.25 | UCYN_RS01800 | -
2'-Deoxycytidine diphosphate:oxidized-thioredoxin 2'-oxidoreductase | CDP + trdrd → H2O + dCDP + trdox | cytosol | 1.17.4.1 | UCYN_RS05855 or UCYN_RS01970 | -
ATP:dCDP phosphotransferase | ATP + dCDP ⇌ ADP + dCTP | cytosol | 2.7.4.6 | UCYN_RS05830 | -
ATP:dCMP phosphotransferase | ATP + H+ + dCMP ⇌ ADP + dCDP | cytosol | 2.7.4.14, 2.7.4.25 | UCYN_RS01800 | -
ATP:CDP phosphotransferase | ATP + CDP ⇌ ADP + CTP | cytosol | 2.7.4.6 | UCYN_RS05830 | -
UTP:ammonia ligase(ADP-forming) | ATP + NH3 + UTP ⇌ ADP + Phosphate + CTP + 2 H+ | cytosol | 6.3.4.2 | UCYN_RS00280 | -
dCMP aminohydrolase | H2O + H+ + dCMP → NH3 + dUMP | cytosol | 3.5.4.12 | UCYN_RS05370 | -
5,10-Methylenetetrahydrofolate:dUMP C-methyltransferase | 5-10-Methylenetetrahydrofolate + dUMP → dTMP + Dihydrofolate | cytosol | 2.1.1.45 | UCYN_RS05380 | -
ATP:dTMP phosphotransferase | ATP + H+ + dTMP → ADP + dTDP | cytosol | 2.7.4.12, 2.7.4.13, 2.7.4.9 | - | -
ATP:dTDP phosphotransferase | ATP + dTDP ⇌ ADP + TTP | cytosol | 2.7.4.6 | UCYN_RS05830 | -
(S)-Dihydroorotate amidohydrolase | H2O + S-Dihydroorotate ⇌ H+ + N-Carbamoyl-L-aspartate | cytosol | 3.5.2.3 | UCYN_RS00670 | -
ITP:cytidine 5'-phosphotransferase | ITP + Cytidine ⇌ CMP + H+ + IDP | cytosol | 2.7.1.48 | UCYN_RS01800 | -
uracil hydro-lyase (adding D-ribose 5-phosphate;pseudouridine-5'-phosphate-forming) | Uracil + ribose-5-phosphate → H2O + Pseudouridine 5'-phosphate | cytosol | 3.2.-.-, 4.2.1.70 | (UCYN_RS04950 and UCYN_RS05295) or (UCYN_RS02815 and UCYN_RS02645) | -
UMP:diphosphate phospho-alpha-D-ribosyltransferase | Uracil + PRPP → PPi + H+ + UMP | cytosol | 2.4.2.9 | UCYN_RS05155 | -
ATP:UMP phosphotransferase | ATP + H+ + UMP → ADP + UDP | cytosol | 2.7.4.14, 2.7.4.22, 2.7.4.4 | - | -
hydrogen-carbonate:L-glutamine amido-ligase (ADP-forming, carbamate-phosphorylating) | H2O + 2 ATP + L-Glutamine + H2CO3 → 2 ADP + Phosphate + L-Glutamate + 2 H+ + Carbamoylphosphate | cytosol | 6.3.5.5 | UCYN_RS00875 and UCYN_RS02420 | -
Carbamoyl-phosphate:L-aspartate carbamoyltransferase | L-Aspartate + Carbamoylphosphate → Phosphate + H+ + N-Carbamoyl-L-aspartate | cytosol | 2.1.3.2 | UCYN_RS05545 | -
2'-Deoxyuridine 5'-diphosphate:oxidized-thioredoxin 2'-oxidoreductase | UDP + trdrd → H2O + dUDP + trdox | cytosol | 1.17.4.1 | UCYN_RS05855 or UCYN_RS01970 | -
ATP:dUDP phosphotransferase | ATP + dUDP ⇌ ADP + dUTP | cytosol | 2.7.4.6 | UCYN_RS05830 | -
dUTP nucleotidohydrolase | H2O + dUTP → PPi + 2 H+ + dUMP | cytosol | 3.6.1.19, 3.6.1.23 | UCYN_RS05375 | -
ATP:UDP phosphotransferase | ATP + UDP ⇌ ADP + UTP | cytosol | 2.7.4.6 | UCYN_RS05830 | -
UTP:L-glutamine amido-ligase (ADP-forming) | H2O + ATP + L-Glutamine + UTP → ADP + Phosphate + L-Glutamate + CTP + 2 H+ | cytosol | 6.3.4.2 | UCYN_RS00280 | -
Orotidine-5'-phosphate:diphosphate phospho-alpha-D-ribosyl-transferase | PRPP + Orotate → PPi + H+ + Orotidylic acid | cytosol | 2.4.2.10 | - | -
orotidine-5'-phosphate carboxy-lyase (UMP-forming) | H+ + Orotidylic acid → CO2 + UMP | cytosol | 4.1.1.23 | UCYN_RS05780 | -

Genes: UCYN_RS01800, UCYN_RS05830, UCYN_RS05780, UCYN_RS05370, UCYN_RS00670, UCYN_RS04950, UCYN_RS05295, UCYN_RS02815, UCYN_RS02645, UCYN_RS05155, UCYN_RS00280, UCYN_RS05545, UCYN_RS00875, UCYN_RS02420, UCYN_RS05855, UCYN_RS01970, UCYN_RS05375, UCYN_RS05380